Organism: Gossypium armourianum. Proteins placed by automatic annotation (unreviewed entries).

Member: prostaglandin-E synthase (EC 5.3.99.3). Genes: Goarm_013015 (A0A7J9J1N1)
  prostaglandin H2 = prostaglandin E2 [RHEA:12893]
  prostaglandin H2 = (12S)-hydroxy-(5Z,8E,10E)-heptadecatrienoate + malonaldehyde [RHEA:48644]

Pathway: prostaglandin biosynthesis (lipid metabolism) in Gossypium armourianum.
